A KEGG organism pathway
Organism: Thermobaculum terrenum (Prokaryotes > Bacteria > Chloroflexota > Thermobaculum)
Genes are placed on KEGG's reference pathway by orthology. The organism may not use every step.

Reactions
- L-Alanine <=> D-Alanine (R00401, EC 5.1.1.1). Catalysed by alanine racemase: Tter_0934.
- D-Alanine => D-Alanyl-D-alanine. ATP + 2 D-Alanine <=> ADP + Orthophosphate + D-Alanyl-D-alanine (R01150, EC 6.3.2.4). Catalysed by D-alanine-D-alanine ligase: Tter_1603.
- D-Glutamine => D-Glutamate. D-Glutamine + H2O <=> D-Glutamate + Ammonia (R01579, EC 3.5.1.2). Catalysed by phosphoribosylformylglycinamidine synthase subunit PurQ / glutaminase: Tter_1014.
- D-Glutamate => UDP-N-acetylmuramoyl-L-alanyl-D-glutamate. ATP + UDP-N-acetylmuramoyl-L-alanine + D-Glutamate <=> ADP + Orthophosphate + UDP-N-acetylmuramoyl-L-alanyl-D-glutamate (R02783, EC 6.3.2.9). Catalysed by UDP-N-acetylmuramoylalanine--D-glutamate ligase: Tter_1608.
- meso-2,6-Diaminoheptanedioate => L-Lysine. meso-2,6-Diaminoheptanedioate <=> L-Lysine + CO2 (R00451, EC 4.1.1.20). Catalysed by diaminopimelate decarboxylase: Tter_0834.

Name of this pathway: D-Amino acid metabolism - Thermobaculum terrenum
KEGG pathway ttr00470
Class: Metabolism > Metabolism of other amino acids
